One subsystem of Pseudomonas chlororaphis (jmcamza/biotech-strains-gems), a genome-scale metabolic model of Pseudomonas chlororaphis: 19 reactions and 30 genes.
The model file names no subsystems; reactions are grouped by the subsystem or pathway that their identifiers have in BiGG, VMH, KEGG or MetaCyc, so a group may be only a fragment of its pathway.

1. Alcohol dehydrogenase (ethanol, NADP), EC 1.1.1.1, 1.1.1.184, 1.1.1.2
   Ethanol + Nicotinamide adenine dinucleotide phosphate <=> Acetaldehyde + H+ + Nicotinamide adenine dinucleotide phosphate - reduced  (cytosol)
   Genes: WP_009045939.1 or WP_016702135.1 or WP_016702960.1 or WP_038632365.1

2. Enolase, EC 4.2.1.11
   D-Glycerate 2-phosphate <=> H2O + Phosphoenolpyruvate  (cytosol)
   Genes: WP_009047225.1

3. Pyruvate kinase, EC 2.7.1.40
   ADP + H+ + Phosphoenolpyruvate => ATP + Pyruvate  (cytosol)
   Genes: WP_009047742.1 or WP_009050499.1 or WP_038636506.1

4. Pyruvate dehydrogenase, EC 2.3.1.12
   Coenzyme A + Nicotinamide adenine dinucleotide + Pyruvate => Acetyl-CoA + CO2 + Nicotinamide adenine dinucleotide - reduced  (cytosol)
   Genes: (WP_007931507.1 and WP_009046644.1 and WP_038630432.1) or (WP_009046644.1 and WP_016703974.1 and WP_038630432.1)

5. Phosphoenolpyruvate synthase, EC 2.7.9.2
   ATP + H2O + Pyruvate => AMP + 2 H+ + Phosphoenolpyruvate + Phosphate  (cytosol)
   Genes: WP_009047902.1 or WP_038635915.1

6. Fructose-bisphosphate aldolase, EC 4.1.2.13
   D-Fructose 1,6-bisphosphate <=> Dihydroxyacetone phosphate + Glyceraldehyde 3-phosphate  (cytosol)
   Genes: WP_003229012.1

7. Triose-phosphate isomerase, EC 5.3.1.1
   Dihydroxyacetone phosphate <=> Glyceraldehyde 3-phosphate  (cytosol)
   Genes: WP_038630585.1

8. Glyceraldehyde-3-phosphate dehydrogenase, EC 1.2.1.59
   Glyceraldehyde 3-phosphate + Nicotinamide adenine dinucleotide + Phosphate <=> 3-Phospho-D-glyceroyl phosphate + H+ + Nicotinamide adenine dinucleotide - reduced  (cytosol)
   Genes: WP_009050409.1 or WP_016704937.1

9. Phosphoglycerate kinase, EC 2.7.2.3
   3-Phospho-D-glycerate + ATP <=> 3-Phospho-D-glyceroyl phosphate + ADP  (cytosol)
   Genes: WP_038636144.1

10. Fructose-bisphosphatase, EC 3.1.3.11
   D-Fructose 1,6-bisphosphate + H2O => D-Fructose 6-phosphate + Phosphate  (cytosol)
   Genes: WP_009046552.1

11. Glucose-6-phosphate isomerase, EC 5.3.1.9
   D-Glucose 6-phosphate <=> D-Fructose 6-phosphate  (cytosol)
   Genes: WP_009050900.1

12. Hexokinase (D-glucose:ATP), EC 2.7.1.2
   ATP + D-Glucose => ADP + D-Glucose 6-phosphate + H+  (cytosol)
   Genes: WP_009050408.1

13. Phosphoglycerate mutase, EC 5.4.2.12
   D-Glycerate 2-phosphate <=> 3-Phospho-D-glycerate  (cytosol)
   Genes: WP_009048268.1 or WP_028683800.1 or WP_038631382.1

14. 1,4-alpha-glucan branching enzyme (glycogen -> bglycogen), EC 2.4.1.18
   Glycogen => Branching glycogen  (cytosol)
   Genes: WP_038632164.1

15. Glycogen phosphorylase, EC 2.4.1.1
   Branching glycogen + Phosphate => D-Glucose 1-phosphate  (cytosol)
   Genes: WP_009046551.1

16. Glucose-1-phosphate adenylyltransferase, EC 2.7.7.27
   ATP + D-Glucose 1-phosphate + H+ => ADPglucose + Diphosphate  (cytosol)

17. Glycogen synthase (ADPGlc), EC 2.4.1.21
   ADPglucose => ADP + Glycogen + H+  (cytosol)
   Genes: WP_016704484.1 or WP_038632186.1

18. Glycogen phosphorylase
   Glycogen + Phosphate => D-Glucose 1-phosphate  (cytosol)
   Genes: WP_009046551.1 or WP_038632164.1

19. Glycogen debranching enzyme (bglycogen -> glycogen), EC 2.4.1.18
   Branching glycogen => Glycogen  (cytosol)
   Genes: WP_038632175.1

Subsystem: Glycolysis / Gluconeogenesis